UDP-N-acetyl-alpha-D-glucosamine biosynthesis in Sphingopyxis witflariensis

Class: Nucleotide-sugar biosynthesis. Proteins placed by automatic annotation (unreviewed entries).

Sub-pathway: UDP-N-acetyl-alpha-D-glucosamine from N-acetyl-alpha-D-glucosamine 1-phosphate
Step 1 of 1: UDP-N-acetylglucosamine diphosphorylase (EC 2.7.7.23); glucosamine-1-phosphate N-acetyltransferase (EC 2.3.1.157). Genes: glmU (CDQ91_00780, A0A246K6Q9)
  N-acetyl-alpha-D-glucosamine 1-phosphate + UTP + H(+) = UDP-N-acetyl-alpha-D-glucosamine + diphosphate [RHEA:13509]
  alpha-D-glucosamine 1-phosphate + acetyl-CoA = N-acetyl-alpha-D-glucosamine 1-phosphate + CoA + H(+) [RHEA:13725]
